Protein biosynthesis > translation initiation > Pre-Initiation Complex (PIC) module > eIF1 PIC assembly factor activity > assembly factor (eIF1A)
Capsicum annuum, MapMan bin assignment (PLAZA 5.0)

Identifier: 17.4.1.1.2
Parent bin: Protein biosynthesis > translation initiation > Pre-Initiation Complex (PIC) module > eIF1 PIC assembly factor activity

Genes assigned to this bin (3):
- CAN.G1102.1
- CAN.G310.8
- CAN.G78.152
